# Tryptophan metabolism - Paenibacillus rhizovicinus
KEGG pathway prz00380
Organism: Paenibacillus rhizovicinus (Prokaryotes > Bacteria > Bacilli > Paenibacillus)
Derived from the reference map by orthology, which does not show that the pathway is active here.
Class: Metabolism > Amino acid metabolism

Reactions:
  L-Tryptophan => L-Formylkynurenine. L-Tryptophan + Oxygen <=> L-Formylkynurenine (R00678, EC 1.13.11.11). Catalysed by tryptophan 2,3-dioxygenase: kynA (GZH47_10055).
  L-Formylkynurenine => L-Kynurenine. L-Formylkynurenine + H2O <=> Formate + L-Kynurenine (R01959, EC 3.5.1.9). Catalysed by arylformamidase: kynB (GZH47_10050).
  3-Hydroxyanthranilate => Cinnavalininate. 2 3-Hydroxyanthranilate + 4 Oxygen <=> Cinnavalininate + 2 Superoxide + 2 Hydrogen peroxide + 2 H+ (R02670, EC 1.11.1.21, 1.11.1.6). Catalysed by catalase: GZH47_00340, GZH47_01840, GZH47_17240; catalase-peroxidase: katG (GZH47_21970).
  Indole-3-acetaldehyde => Indole-3-acetate. Indole-3-acetaldehyde + NAD+ + H2O <=> Indole-3-acetate + NADH + H+ (R02678, EC 1.2.1.3). Catalysed by aldehyde dehydrogenase (NAD+): GZH47_23890.
  (Indol-3-yl)acetamide => Indole-3-acetate. (Indol-3-yl)acetamide + H2O <=> Indole-3-acetate + Ammonia (R03096, EC 3.5.1.4). Catalysed by amidase: GZH47_00585, GZH47_08720, GZH47_31000.
  Formylanthranilate => Anthranilate. Formylanthranilate + H2O <=> Formate + Anthranilate (R00988, EC 3.5.1.9). Catalysed by arylformamidase: kynB.
  3-Hydroxykynurenamine => 4,8-Dihydroxyquinoline. 3-Hydroxykynurenamine + Oxygen <=> 4,8-Dihydroxyquinoline + Ammonia + Hydrogen peroxide (R04907, EC 1.4.3.4). Catalysed by monoamine oxidase: GZH47_02895, GZH47_19420.
  2-Oxoadipate => Glutaryl-CoA. 2-Oxoadipate + CoA + NAD+ <=> Glutaryl-CoA + CO2 + NADH + H+ (R01933, EC 1.2.1.-). Catalysed by dihydrolipoyl dehydrogenase: lpdA (GZH47_04995), lpdA (GZH47_29565); 2-oxoglutarate dehydrogenase E2 component (dihydrolipoamide succinyltransferase): odhB (GZH47_29815).
  Acetoacetyl-CoA => Acetyl-CoA. 2 Acetyl-CoA <=> CoA + Acetoacetyl-CoA (R00238, EC 2.3.1.9). Catalysed by acetyl-CoA C-acetyltransferase: GZH47_10880.
  5-Hydroxy-N-formylkynurenine => 5-Hydroxykynurenine. 5-Hydroxy-N-formylkynurenine + H2O <=> 5-Hydroxykynurenine + Formate (R04911, EC 3.5.1.9). Catalysed by arylformamidase: kynB.
  5-Hydroxykynurenamine => 4,6-Dihydroxyquinoline. 5-Hydroxykynurenamine + H2O + Oxygen <=> 4,6-Dihydroxyquinoline + Ammonia + Hydrogen peroxide + H2O (R04908, EC 1.4.3.4). Catalysed by monoamine oxidase: GZH47_02895, GZH47_19420.
  Serotonin => 5-Hydroxyindoleacetaldehyde. Serotonin + H2O + Oxygen <=> 5-Hydroxyindoleacetaldehyde + Ammonia + Hydrogen peroxide (R02908, EC 1.4.3.4). Catalysed by monoamine oxidase: GZH47_02895, GZH47_19420.
  5-Hydroxyindoleacetaldehyde => 5-Hydroxyindoleacetate. 5-Hydroxyindoleacetaldehyde + NAD+ + H2O <=> 5-Hydroxyindoleacetate + H+ + NADH (R04903, EC 1.2.1.3). Catalysed by aldehyde dehydrogenase (NAD+): GZH47_23890.
  Tryptamine => Indole-3-acetaldehyde. Tryptamine + H2O + Oxygen <=> Indole-3-acetaldehyde + Ammonia + Hydrogen peroxide (R02173, EC 1.4.3.4). Catalysed by monoamine oxidase: GZH47_02895, GZH47_19420.
